Ectoine biosynthesis in Mesorhizobium amorphae CCNWGS0123

Class: Amine and polyamine biosynthesis. Proteins placed by automatic annotation (unreviewed entries).

Sub-pathway: L-ectoine from L-aspartate 4-semialdehyde
Step 1 of 3: diaminobutyrate--2-oxoglutarate transaminase (EC 2.6.1.76). Genes: MEA186_00776 (G6Y2L4)
  L-2,4-diaminobutanoate + 2-oxoglutarate = L-aspartate 4-semialdehyde + L-glutamate [RHEA:11160]
Step 3 of 3: ectoine synthase (EC 4.2.1.108). Genes: ectC (MEA186_25569, G6YGK3)
  (2S)-4-acetamido-2-aminobutanoate = L-ectoine + H2O [RHEA:17281]
